Regulon: LOC107421559 targets
Species: Ziziphus jujuba
Database: PlantRegMap
Product: transcription factor DYT1
Method: promoter scan with the factor's binding motif, no further support

Genes with the motif in their promoter (330):
LOC107403303, LOC107403330, LOC107403380, LOC107403532, LOC107403535, LOC107403589, LOC107403594, LOC107403739, LOC107403798, LOC107403880, LOC107403917, LOC107403922, LOC107403929, LOC107404039, LOC107404429, LOC107404532, LOC107404790, LOC107404867, LOC107404898, LOC107404981, LOC107405113, LOC107405115, LOC107405120, LOC107405129, LOC107405215,
LOC107405396, LOC107405433, LOC107405529, LOC107405530, LOC107405549, LOC107405551, LOC107405578, LOC107405726, LOC107405791, LOC107405818, LOC107405877, LOC107405966, LOC107406009, LOC107406056, LOC107406060, LOC107406138, LOC107406177, LOC107406235, LOC107406247, LOC107406276, LOC107406328, LOC107406483, LOC107406512, LOC107406519, LOC107406542,
LOC107406567, LOC107406609, LOC107406637, LOC107406680, LOC107406784, LOC107407010, LOC107407016, LOC107407045, LOC107407068, LOC107407099, LOC107407145, LOC107407425, LOC107407512, LOC107407947, LOC107408288, LOC107408703, LOC107408760, LOC107408775, LOC107408818, LOC107408827, LOC107408841, LOC107408986, LOC107409025, LOC107409098, LOC107409279,
LOC107409455, LOC107409921, LOC107410028, LOC107410100, LOC107410189, LOC107410242, LOC107410275, LOC107410298, LOC107410344, LOC107410430, LOC107410458, LOC107410559, LOC107410675, LOC107410705, LOC107410790, LOC107410851, LOC107410920, LOC107410974, LOC107411663, LOC107411666, LOC107412039, LOC107412171, LOC107412207, LOC107412262, LOC107412280,
LOC107412594, LOC107412669, LOC107412805, LOC107412851, LOC107412861, LOC107413091, LOC107413143, LOC107413170, LOC107413195, LOC107413210, LOC107413212, LOC107413253, LOC107413293, LOC107413430, LOC107413597, LOC107413806, LOC107413970, LOC107414013, LOC107414014, LOC107414167, LOC107414458, LOC107414509, LOC107414535, LOC107414537, LOC107414580,
LOC107414730, LOC107414832, LOC107414853, LOC107414964, LOC107414989, LOC107415015, LOC107415089, LOC107415239, LOC107415280, LOC107415289, LOC107415321, LOC107415439, LOC107415465, LOC107415473, LOC107415515, LOC107415558, LOC107415614, LOC107415657, LOC107415743, LOC107415764, LOC107415800, LOC107415893, LOC107415989, LOC107416116, LOC107416181,
LOC107416200, LOC107416310, LOC107416600, LOC107416668, LOC107416690, LOC107416716, LOC107416768, LOC107416789, LOC107416807, LOC107416934, LOC107416969, LOC107417074, LOC107417558, LOC107417627, LOC107417791, LOC107417874, LOC107417915, LOC107418203, LOC107418498, LOC107418505, LOC107418633, LOC107418999, LOC107419001, LOC107419010, LOC107419093,
LOC107419231, LOC107419261, LOC107419468, LOC107419508, LOC107419686, LOC107419784, LOC107419894, LOC107419922, LOC107419939, LOC107420094, LOC107420245, LOC107420272, LOC107420284, LOC107420491, LOC107420589, LOC107420782, LOC107420848, LOC107420969, LOC107420990, LOC107421048, LOC107421570, LOC107421708, LOC107421882, LOC107421981, LOC107422482,
LOC107422667, LOC107422711, LOC107422741, LOC107422894, LOC107422895, LOC107423004, LOC107423007, LOC107423055, LOC107423061, LOC107423133, LOC107423187, LOC107423275, LOC107423377, LOC107423626, LOC107423687, LOC107423784, LOC107423911, LOC107423917, LOC107423937, LOC107423958, LOC107423978, LOC107424043, LOC107424048, LOC107424084, LOC107424125,
LOC107424155, LOC107424192, LOC107424292, LOC107424352, LOC107424577, LOC107424658, LOC107424725, LOC107424815, LOC107425101, LOC107425276, LOC107425367, LOC107425464, LOC107425494, LOC107425687, LOC107425735, LOC107425776, LOC107425837, LOC107425853, LOC107425855, LOC107425914, LOC107425972, LOC107426081, LOC107426110, LOC107426154, LOC107426161,
LOC107426287, LOC107426297, LOC107426390, LOC107426400, LOC107426678, LOC107426765, LOC107426780, LOC107426869, LOC107426917, LOC107426979, LOC107427336, LOC107427490, LOC107427540, LOC107427581, LOC107427649, LOC107427795, LOC107427837, LOC107428035, LOC107428305, LOC107428344, LOC107428365, LOC107428583, LOC107428612, LOC107428645, LOC107428681,
LOC107428745, LOC107428749, LOC107428799, LOC107429123, LOC107429215, LOC107429342, LOC107429386, LOC107429583, LOC107429677, LOC107429687, LOC107429948, LOC107430212, LOC107430220, LOC107430253, LOC107430441, LOC107430463, LOC107430985, LOC107431265, LOC107431282, LOC107431311, LOC107431596, LOC107432131, LOC107432143, LOC107432154, LOC107432155,
LOC107432300, LOC107432314, LOC107432803, LOC107432821, LOC107432883, LOC107433360, LOC107433492, LOC107433788, LOC107433827, LOC107433936, LOC107434215, LOC107434227, LOC107434280, LOC107434314, LOC107434379, LOC107434403, LOC107434639, LOC107434648, LOC107434667, LOC107434798, LOC107434964, LOC107435044, LOC107435400, LOC107435425, LOC107435427,
LOC107435622, LOC107435906, LOC107435942, TRNAD-GUC, TRNAS-UGA
